Organism: Rattus norvegicus (translated from human by orthology)
Evidence: text mining, prediction, high-throughput screens or automatic expansion of pathway diagrams; not curated as such by hand

Text-mined or predicted regulation:
1. Transcription factors without a cited paper, each regulates transcription of [this gene product]: A0A8I5ZMQ8, E2f4, Esr1, Ets1, Foxa1, Hnf4a, Mitf, Tfap2c [PAZAR, DoRothEA confidence D]

Target: Sec61a2
Identifier: A0A8I6AEC5